Organism: Rattus norvegicus (translated from human by orthology)
Evidence: text mining, prediction, high-throughput screens or automatic expansion of pathway diagrams; not curated as such by hand

Text-mined or predicted regulation:
- Transcription factors without a cited paper, each regulates transcription of [this gene product]: A0A8I5ZMQ8, Egr1, Foxa1, Hnf4a, Tfap2c [PAZAR, DoRothEA confidence D]

Target: A0A0G2JY59
Identifier: A0A0G2JY59